Organism: Pannonibacter indicus. Proteins placed by automatic annotation (unreviewed entries).

Member: cytochrome-c oxidase (EC 7.1.1.9). Genes: Ga0061067_103330 (A0A0K6HVC0), Ga0061067_103505 (A0A0K6HWF0)
  4 Fe(II)-[cytochrome c] + O2 + 8 H(+)(in) = 4 Fe(III)-[cytochrome c] + 2 H2O + 4 H(+)(out) [RHEA:11436]
Other members. Genes: Ga0061067_103508 (A0A0K6HWF5)

Pathway: oxidative phosphorylation (energy metabolism) in Pannonibacter indicus.
